Pathway: Glutathione metabolism - Granulicella mallensis
KEGG pathway gma00480
Organism: Granulicella mallensis (Prokaryotes > Bacteria > Acidobacteriota > Granulicella)
Derived from the reference map by orthology, which does not show that the pathway is active here.
Class: Metabolism > Metabolism of other amino acids

## Reactions
L-Glutamate => gamma-L-Glutamyl-L-cysteine. ATP + L-Glutamate + L-Cysteine <=> ADP + Orthophosphate + gamma-L-Glutamyl-L-cysteine (R00894, EC 6.3.2.2). Catalysed by glutamate---cysteine ligase / carboxylate-amine ligase: AciX8_2771.
Glutathione => Glutathione disulfide. Hydrogen peroxide + 2 Glutathione <=> Glutathione disulfide + 2 H2O (R00274, EC 1.11.1.9). Catalysed by glutathione peroxidase: AciX8_2287, AciX8_2759, AciX8_2858.
Glutathione => Cys-Gly + L-Glutamate. Glutathione + H2O <=> Cys-Gly + L-Glutamate (R00494, EC 3.4.19.13). Catalysed by gamma-glutamyltranspeptidase / glutathione hydrolase: AciX8_0051, AciX8_2435.
Cys-Gly => Glycine + L-Cysteine. Cys-Gly + H2O <=> L-Cysteine + Glycine (R00899, EC 3.4.11.1). Catalysed by leucyl aminopeptidase: AciX8_1782.
Glutathione + L-Amino acid => (5-L-Glutamyl)-L-amino acid + Cys-Gly. Glutathione + L-Amino acid <=> Cys-Gly + (5-L-Glutamyl)-L-amino acid (R01262, EC 2.3.2.2). Catalysed by gamma-glutamyltranspeptidase / glutathione hydrolase: AciX8_0051, AciX8_2435.
R-S-Glutathione => R-S-Cysteinylglycine + L-Glutamate. R-S-Glutathione + H2O <=> R-S-Cysteinylglycine + L-Glutamate (R03916, EC 2.3.2.2). Catalysed by gamma-glutamyltranspeptidase / glutathione hydrolase: AciX8_0051, AciX8_2435.
R-S-Cysteinylglycine => S-Substituted L-cysteine + Glycine. R-S-Cysteinylglycine + H2O <=> S-Substituted L-cysteine + Glycine (R04951, EC 3.4.11.1). Catalysed by leucyl aminopeptidase: AciX8_1782.
NADP+ => NADPH. Isocitrate + NADP+ <=> 2-Oxoglutarate + CO2 + NADPH + H+ (R00267, EC 1.1.1.42). Catalysed by isocitrate dehydrogenase: AciX8_1286.
NADP+ => NADPH. 6-Phospho-D-gluconate + NADP+ <=> D-Ribulose 5-phosphate + CO2 + NADPH + H+ (R01528, EC 1.1.1.44). Catalysed by 6-phosphogluconate dehydrogenase: AciX8_0658, AciX8_2885, AciX8_4661.
NADP+ => NADPH. beta-D-Glucose 6-phosphate + NADP+ <=> D-Glucono-1,5-lactone 6-phosphate + NADPH + H+ (R02736, EC 1.1.1.363, 1.1.1.49). Catalysed by glucose-6-phosphate 1-dehydrogenase: AciX8_1464, AciX8_4660.
Putrescine => Spermidine. S-Adenosylmethioninamine + Putrescine <=> 5'-Methylthioadenosine + Spermidine (R01920, EC 2.5.1.16). Catalysed by spermidine synthase: AciX8_2814.
Cadaverine => Aminopropylcadaverine. S-Adenosylmethioninamine + Cadaverine <=> 5'-Methylthioadenosine + Aminopropylcadaverine (R08359, EC 2.5.1.16). Catalysed by spermidine synthase: AciX8_2814.

## Compounds on the reference map, across all species
NADPH; NADP+; Acetyl-CoA; L-Glutamate; Glycine; Glutathione; Ascorbate; L-Ornithine; L-Cysteine; Glutathione disulfide; Putrescine; L-Amino acid; Spermidine; gamma-L-Glutamyl-L-cysteine; Spermine; RX; Cys-Gly; Cadaverine; 5-Oxoproline; Trypanothione; R-S-Glutathione; Trypanothione disulfide; Bis-gamma-glutamylcystine; (5-L-Glutamyl)-L-amino acid; Dehydroascorbate; S-Substituted L-cysteine; S-Substituted N-acetyl-L-cysteine; R-S-Cysteinylglycine; Glutathionylspermidine; Glutathionylspermine; Bis(glutathionyl)spermine; Bis(glutathionyl)spermine disulfide; Aminopropylcadaverine; Glutathionylaminopropylcadaverine; Homotrypanothione; Homotrypanothione disulfide; Tryparedoxin; Tryparedoxin disulfide

## Related pathways
Arginine biosynthesis; Alanine, aspartate and glutamate metabolism; Cysteine and methionine metabolism; Taurine and hypotaurine metabolism; Cyanoamino acid metabolism
